Organism: Naumovozyma dairenensis CBS 421. Proteins placed by automatic annotation (unreviewed entries).

Member: thymidylate synthase (EC 2.1.1.45). Genes: NDAI0F00450 (NDAI_0F00450, G0WC53)
  dUMP + (6R)-5,10-methylene-5,6,7,8-tetrahydrofolate = 7,8-dihydrofolate + dTMP [RHEA:12104]

Pathway: dTTP biosynthesis (pyrimidine metabolism) in Naumovozyma dairenensis CBS 421.
